One subsystem of EMBL GEMs Streptomyces vitaminophilus DSM 41686, a genome-scale metabolic model of Streptomyces vitaminophilus DSM 41686: 5 reactions and 7 genes.
The model file names no subsystems; reactions are grouped by the subsystem or pathway that their identifiers have in BiGG, VMH, KEGG or MetaCyc, so a group may be only a fragment of its pathway.

1. Glycerol-3-phosphate dehydrogenase (FAD), EC 1.1.99.5
   FAD + Glycerol 3-phosphate -> Dihydroxyacetone phosphate + FADH2  (cytosol)
   Genes: WP_018383504.1

2. Gamma-hydroxybutyrate dehydrogenase (NADPH), EC 1.1.1.-, 1.1.1.
   H+ + NADPH + Succinic semialdehyde <-> Gamma-hydroxybutyrate + NADP+  (cytosol)
   Genes: WP_040911332.1

3. Isobutyryl-CoA mutase, EC 5.4.99.13
   Butanoyl-CoA <-> Isobutyryl-CoA  (cytosol)
   Genes: WP_018381987.1 and WP_018382473.1

4. Inositol 2-dehydrogenase, EC 1.1.1.18
   Myo-Inositol + NAD+ -> H+ + NADH + 2-Inosose  (cytosol)
   Genes: WP_018383240.1 or WP_018386414.1

5. Pyruvate,phosphate dikinase., EC 2.7.9.1
   ATP + Phosphate + Pyruvate -> AMP + H+ + Phosphoenolpyruvate + Diphosphate  (cytosol)
   Genes: WP_018386522.1

Genes: WP_018383504.1, WP_040911332.1, WP_018381987.1, WP_018382473.1, WP_018383240.1, WP_018386414.1, WP_018386522.1

Subsystem: Central Metabolism